Organism: Kaistella haifensis DSM 19056. Proteins placed by automatic annotation (unreviewed entries).

Sub-pathway: 2-amino-4-hydroxy-6-hydroxymethyl-7,8-dihydropteridine diphosphate from 7,8-dihydroneopterin triphosphate
Step 3 of 4: dihydroneopterin aldolase (EC 4.1.2.25). Genes: AP75_06845 (A0A2D0A6T3)
  7,8-dihydroneopterin = 6-hydroxymethyl-7,8-dihydropterin + glycolaldehyde [RHEA:10540]

Sub-pathway: 7,8-dihydrofolate from 2-amino-4-hydroxy-6-hydroxymethyl-7,8-dihydropteridine diphosphate and 4-aminobenzoate
Step 1 of 2: dihydropteroate synthase (EC 2.5.1.15). Genes: AP75_11870 (A0A246B7J5)
  (7,8-dihydropterin-6-yl)methyl diphosphate + 4-aminobenzoate = 7,8-dihydropteroate + diphosphate [RHEA:19949]

Sub-pathway: 5,6,7,8-tetrahydrofolate from 7,8-dihydrofolate
Step 1 of 1: dihydrofolate reductase (EC 1.5.1.3). Genes: AP75_00415 (A0A246BCN5)
  (6S)-5,6,7,8-tetrahydrofolate + NADP(+) = 7,8-dihydrofolate + NADPH + H(+) [RHEA:15009]

Not placed at a step:
Other members. Genes: AP75_00320 (A0A246BCL2)

Pathway: tetrahydrofolate biosynthesis (cofactor biosynthesis) in Kaistella haifensis DSM 19056.
